Pathway: Exopolysaccharide biosynthesis - Deinococcus maricopensis
KEGG pathway dmr00543
Organism: Deinococcus maricopensis (Prokaryotes > Bacteria > Deinococcota > Deinococcus)
Genes are placed on KEGG's reference pathway by orthology. The organism may not use every step.
Class: Metabolism > Glycan biosynthesis and metabolism

## Genes
* Deima_1271: glycosyl transferase family 4 [K02851; EC 2.7.8.33, 2.7.8.35]
* Deima_1104: membrane bound O-acyl transferase MBOAT family protein [K19294]
* Deima_0355: glycosyl transferase family 2 [K11936; EC 2.4.1.-]
* Deima_0150: hexapeptide transferase family protein [K00640; EC 2.3.1.30]
